One subsystem of EMBL GEMs Belnapia rosea CGMCC 1 10758, a genome-scale metabolic model of Belnapia rosea CGMCC 1 10758: 9 reactions and 6 genes.
The model file names no subsystems; reactions are grouped by the subsystem or pathway that their identifiers have in BiGG, VMH, KEGG or MetaCyc, so a group may be only a fragment of its pathway.

1. Aldehyde dehydrogenase  propanal  NAD
   H2O + NAD+ + Propanal -> 2 H+ + NADH + Propionate (n-C3:0)  (cytosol)
   Genes: WP_090571054.1

2. Aldehyde dehydrogenase  aminoacetaldehyde  NAD
   H2O + NAD+ + Aminoacetaldehyde -> Glycine + H+ + NADH  (cytosol)
   Genes: WP_090571054.1

3. Aldehyde dehydrogenase  hexanal  NAD, EC 1.2.1.3, 1.2.1.36, 1.2.1.48
   H2O + NAD+ + Hexanal -> 2 H+ + Hexanoate (n-C6:0) + NADH  (cytosol)
   Genes: WP_090571054.1

4. Arabinose reductase, EC 1.1.1.2, 1.1.1.21
   L-Arabinose + H+ + NADPH <-> NADP+ + L Arabinitol  (cytosol)
   Genes: WP_090570867.1

5. FORAMD, EC 3.5.1.49
   H2O + Formamide -> Formate + Ammonium  (cytosol)
   Genes: WP_090560677.1

6. Glyoxalate carboligase, EC 4.1.1.47
   2 Glyoxylate + H+ -> CO2 + 2 Hydroxy 3 oxopropanoate  (cytosol)
   Genes: WP_090561425.1

7. 2 hydroxy 3 oxopropionate reductase  NAD, EC 1.1.1, 1.1.1.60
   (R)-Glycerate + NAD+ <-> H+ + NADH + 2 Hydroxy 3 oxopropanoate  (cytosol)

8. Maltodextrin glucosidase  dextrin
   2 H2O + Dextrin -> 2 D-Glucose  (cytosol)
   Genes: WP_090565680.1

9. Tartrate decarboxylase, EC 4.1.1.73
   H+ + L-tartrate -> CO2 + (R)-Glycerate  (cytosol)
   Genes: WP_090563778.1

Genes: WP_090571054.1, WP_090570867.1, WP_090560677.1, WP_090561425.1, WP_090565680.1, WP_090563778.1

Subsystem: Carbohydrates and related molecules